LPS lipid A biosynthesis in Rufibacter hautae

Class: Bacterial outer membrane biogenesis. Proteins placed by automatic annotation (unreviewed entries).

Member: UDP-3-O-(3-hydroxymyristoyl)glucosamine N-acyltransferase (EC 2.3.1.191). Genes: lpxD (FOA19_01905, A0A5B6TFQ9)
  a UDP-3-O-[(3R)-3-hydroxyacyl]-alpha-D-glucosamine + a (3R)-hydroxyacyl-[ACP] = a UDP-2-N,3-O-bis[(3R)-3-hydroxyacyl]-alpha-D-glucosamine + holo-[ACP] + H(+) [RHEA:53836]
